Organism: Streptomyces mutabilis. Proteins placed by automatic annotation (unreviewed entries).

Sub-pathway: glycine from L-serine
Step 1 of 1: glycine hydroxymethyltransferase (EC 2.1.2.1). Genes: glyA (FM21_22560, A0A086MXG3), glyA (FM21_23070, A0A086MXR1), glyA (FM21_25360, A0A086MYY7)
  (6R)-5,10-methylene-5,6,7,8-tetrahydrofolate + glycine + H2O = (6S)-5,6,7,8-tetrahydrofolate + L-serine [RHEA:15481]

Pathway: glycine biosynthesis (amino-acid biosynthesis) in Streptomyces mutabilis.
